TRNA-queuosine biosynthesis in Phyllobacterium zundukense

Class: tRNA modification. Proteins placed by automatic annotation (unreviewed entries).

Member: preQ1 synthase (EC 1.7.1.13). Genes: queF (B5P45_15280, A0A2N9VWR9)
  7-aminomethyl-7-carbaguanine + 2 NADP(+) = 7-cyano-7-carbaguanine + 2 NADPH + 3 H(+) [RHEA:13409]
Member: tRNA-guanosine(34) preQ1 transglycosylase (EC 2.4.2.29). Genes: tgt (B5P45_02795, A0A2N9W543)
  7-aminomethyl-7-carbaguanine + guanosine(34) in tRNA = 7-aminomethyl-7-carbaguanosine(34) in tRNA + guanine [RHEA:24104]
Member: S-adenosylmethionine:tRNA ribosyltransferase-isomerase (EC 2.4.99.17). Genes: queA (B5P45_02790, A0A2N9W4S5)
  7-aminomethyl-7-carbaguanosine(34) in tRNA + S-adenosyl-L-methionine = epoxyqueuosine(34) in tRNA + adenine + L-methionine + 2 H(+) [RHEA:32155]
Member: epoxyqueuosine reductase (EC 1.17.99.6). Genes: queG (B5P45_19915, A0A2N9VTB4)
  epoxyqueuosine(34) in tRNA + AH2 = queuosine(34) in tRNA + A + H2O [RHEA:32159]
